Chlorella Ohadii GEM (fayazsoleymani/c_ohadii_GEM): L-lysine biosynthesis VI
Organism: Chlorella ohadii
7 reactions and 11 genes.
The model file names no subsystems; reactions are grouped by the subsystem or pathway that their identifiers have in BiGG, VMH, KEGG or MetaCyc, so a group may be only a fragment of its pathway.

1. diaminopimelate decarboxylase, EC 4.1.1.20
   meso-diaminopimelate [cytoplasm] + H+ [cytoplasm] -> pmet_DIAMINOPIMDECARB-RXN [0]
   Genes: KAI7844649.1 or KAI7844650.1

2. 4-hydroxy-tetrahydrodipicolinate synthase;dihydrodipicolinate synthase, EC 4.3.3.7
   L-aspartate 4-semialdehyde [cytoplasm] + pyruvate [cytoplasm] + 1.38383e-05 prot_KAI7837050.1 [0] -> (2S,4S)-4-hydroxy-2,3,4,5-tetrahydrodipicolinate [cytoplasm] + H2O [cytoplasm] + H+ [cytoplasm]
   Genes: KAI7838142.1

3. 4-hydroxy-tetrahydrodipicolinate reductase, EC 1.17.1.8
   (2S,4S)-4-hydroxy-2,3,4,5-tetrahydrodipicolinate [cytoplasm] + NADH-P-OR-NOP [cytoplasm] + H+ [cytoplasm] + 2.58086e-05 prot_KAI7846431.1 [0] -> NAD-P-OR-NOP [cytoplasm] + H2O [cytoplasm] + (S)-2,3,4,5-tetrahydrodipicolinate [cytoplasm]
   Genes: KAI7843316.1

4. diaminopimelate epimerase, EC 5.1.1.7
   L,L-diaminopimelate [chloroplast] + 2.04872e-05 prot_KAI7837050.1 [0] -> meso-diaminopimelate [chloroplast]
   Genes: KAI7846034.1

5. aspartokinase;aspartate kinase I;aspartate kinase II;aspartate kinase III_mitochondrion, EC 2.7.2.4
   ATP [mitochondrion] + L-aspartate [mitochondrion] -> pmet_ASPARTATEKIN-RXN [0]
   Genes: KAI7836463.1 and KAI7842465.1 and KAI7842466.1 and KAI7846055.1

6. L,L-diaminopimelate aminotransferase, EC 2.6.1.83
   (S)-2,3,4,5-tetrahydrodipicolinate + L-glutamate + H+ + H2O -> L,L-diaminopimelate + 2-oxoglutarate  (mitochondrion)
   Genes: KAI7838491.1

7. aspartate-semialdehyde dehydrogenase;aspartate semialdehyde dehydrogenase;aspartate-beta-semialdehyde dehydrogenase, EC 1.2.1.11
   H+ + NADPH + L-aspartyl-4-phosphate -> phosphate + NADP+ + L-aspartate 4-semialdehyde  (mitochondrion)
   Genes: KAI7841084.1